Cobalamin transport and metabolism - Fulvitalea axinellae
KEGG pathway fax04980
Organism: Fulvitalea axinellae (Prokaryotes > Bacteria > Bacteroidota > Fulvitalea)
The steps and any description are KEGG's general ones. This genome's genes are matched to them by orthology.
Class: Organismal Systems > Digestive system

Interactions and regulation (reference wiring, genes placed by orthology)
  Cobamide coenzyme activates mcm3/mcm2.
  Cobamide coenzyme binds argK.
  argK binds mcm3/mcm2.

Genes
  metH (FUAX_26080): methionine synthase [K00548; EC 2.1.1.13]
  mcm3 (FUAX_15950): methylmalonyl-CoA mutase [K01847; EC 5.4.99.2]
  mcm2 (FUAX_15960): methylmalonyl-CoA mutase [K01847; EC 5.4.99.2]
  argK (FUAX_16030): GTPase [K07588; EC 3.6.5.-]
